# Arginine biosynthesis - Plasmodium gaboni
KEGG pathway pgab00220
Organism: Plasmodium gaboni (Eukaryotes > Protists > Alveolates > Apicomplexans)
Genes are placed on KEGG's reference pathway by orthology. The organism may not use every step.
Only part of this genome's gene assignments is listed here.
Class: Metabolism > Amino acid metabolism

Reactions:
* Ammonia => L-Glutamine. ATP + L-Glutamate + Ammonia <=> ADP + Orthophosphate + L-Glutamine (R00253, EC 6.3.1.2). Catalysed by glutamine synthetase: PGSY75_0922600.
* L-Glutamine => Carbamoyl phosphate. 2 ATP + L-Glutamine + HCO3- + H2O <=> 2 ADP + Orthophosphate + L-Glutamate + Carbamoyl phosphate (R00575, EC 6.3.5.5). Catalysed by carbamoyl-phosphate synthase: PGSY75_1308200.
* L-Arginine => L-Ornithine + Urea. L-Arginine + H2O <=> L-Ornithine + Urea (R00551, EC 3.5.3.1). Catalysed by arginase: PGSY75_0906500.
* L-Glutamate <=> Ammonia. L-Glutamate + NAD+ + H2O <=> 2-Oxoglutarate + Ammonia + NADH + H+ (R00243, EC 1.4.1.2). Catalysed by glutamate dehydrogenase: PGSY75_0802000.
* L-Glutamate <=> Ammonia. L-Glutamate + NADP+ + H2O <=> 2-Oxoglutarate + Ammonia + NADPH + H+ (R00248, EC 1.4.1.4). Catalysed by glutamate dehydrogenase (NADP+): PGSY75_1416500, PGSY75_1430700.
* L-Glutamine => Ammonia. L-Glutamine + H2O <=> L-Glutamate + Ammonia (R00256, EC 6.3.5.5). Catalysed by carbamoyl-phosphate synthase: PGSY75_1308200.
* 2-Oxoglutarate => L-Glutamate. L-Aspartate + 2-Oxoglutarate <=> Oxaloacetate + L-Glutamate (R00355, EC 2.6.1.1). Catalysed by aspartate aminotransferase, mitochondrial: PGSY75_0204500.
